Organism: Brachypodium distachyon
Source: MapMan bin assignment (PLAZA 5.0)

Genes assigned to this bin (1):
- LOC100834791 (U3 small nucleolar RNA-associated protein 18 homolog)

MapMan bin: Protein biosynthesis > ribosome biogenesis > small ribosomal subunit (SSU) > SSU processome > pre-40S ribosomal subunit nuclear assembly > UtpB module > assembly factor (UTP18)
Identifier: 17.1.3.2.1.3.1
Parent bin: Protein biosynthesis > ribosome biogenesis > small ribosomal subunit (SSU) > SSU processome > pre-40S ribosomal subunit nuclear assembly > UtpB module
